Acyl-CoA synthetase pathway

Organism: Musa acuminata
Source: Plant Reactome R-MAC-1119623

Inferred computationally, by protein orthology, from the curated rice pathway; names of forms and residue numbers follow that pathway's proteins.

Part of: Fatty acid and lipid metabolism

Steps:

Step 1: a fatty acid+coenzyme A+ATP->a fatty acyl CoA+diphosphate+AMP
Equation: a fatty acid + CoA-SH + ATP → FACoA + PPi + AMP
Location: cytosol
Catalyst: Homologues of Long-chain-fatty-acid--CoA ligase (LOC_OS12G07110.1), long-chain fatty acid-CoA ligase activity (EC 6.2.1.3)
Where:
  a fatty acid = fatty acid
  CoA-SH = coenzyme A(4-)
  FACoA = fatty acyl-CoA(4-)
  Homologues of Long-chain-fatty-acid--CoA ligase (LOC_OS12G07110.1) = any of Ma01_g06730, Ma11_g10410, Ma08_g30770, Ma02_g10050

Members (4): Ma01_g06730, Ma02_g10050, Ma08_g30770, Ma11_g10410